L-proline degradation into L-glutamate in Streptomyces curacoi

Class: Amino-acid degradation. Proteins placed by automatic annotation (unreviewed entries).

Sub-pathway: L-glutamate from L-proline
Step 1 of 2: proline dehydrogenase (EC 1.5.5.2). Genes: AQI70_36010 (A0A124GUA1)
  L-proline + a quinone = (S)-1-pyrroline-5-carboxylate + a quinol + H(+) [RHEA:23784]
Step 2 of 2: L-glutamate gamma-semialdehyde dehydrogenase (EC 1.2.1.88). Genes: AQI70_36015 (A0A117NUB9)
  L-glutamate 5-semialdehyde + NAD(+) + H2O = L-glutamate + NADH + 2 H(+) [RHEA:30235]
